Ubiquinone and other terpenoid-quinone biosynthesis - Aristaeella hokkaidonensis
KEGG pathway ahc00130
Organism: Aristaeella hokkaidonensis (Prokaryotes > Bacteria > Clostridia > Aristaeella)
Genes are placed on KEGG's reference pathway by orthology. The organism may not use every step.
Only part of this genome's gene assignments is listed here.
Class: Metabolism > Metabolism of cofactors and vitamins

Reactions:
  Phylloquinone => Phylloquinol. Phylloquinone + NADH + H+ <=> Phylloquinol + NAD+ (R03816, EC 1.6.5.2). Catalysed by NAD(P)H dehydrogenase (quinone): JYE49_08480.
  Menaquinone => Menaquinol. Menaquinone + H+ + NADH <=> Menaquinol + NAD+ (R02964, EC 1.6.5.2). Catalysed by NAD(P)H dehydrogenase (quinone): JYE49_08480.
